Organism: Tissierella pigra. Proteins placed by automatic annotation (unreviewed entries).

Sub-pathway: sirohydrochlorin from precorrin-2
Step 1 of 1: precorrin-2 dehydrogenase (EC 1.3.1.76). Genes: FYJ83_02250 (A0A6N7XUX7)
  precorrin-2 + NAD(+) = sirohydrochlorin + NADH + 2 H(+) [RHEA:15613]

Pathway: siroheme biosynthesis (porphyrin-containing compound metabolism) in Tissierella pigra.
